MapMan bin: Solute transport > carrier-mediated transport > APC superfamily > potassium cation transporter (HAK/KUP/KT)
Species: Fragaria vesca
Database: MapMan bin assignment (PLAZA 5.0)
Identifier: 24.2.3.11
Parent bin: Solute transport > carrier-mediated transport > APC superfamily

Genes assigned to this bin (19):
FvH4_1g05940 FvH4_2g11940 FvH4_3g12500 FvH4_3g12501 FvH4_3g12502 FvH4_3g15480 FvH4_3g39040 FvH4_4g22240 FvH4_4g22260 FvH4_4g34780 FvH4_4g34790 FvH4_4g35910 FvH4_5g03590 FvH4_5g17661 FvH4_6g30570 FvH4_6g50500 FvH4_6g54410 FvH4_7g25830 FvH4_c6g00050
